Pathway: Carbon fixation in photosynthetic organisms - Castellaniella sp. MT123
KEGG pathway cast00710
Organism: Castellaniella sp. MT123 (Prokaryotes > Bacteria > Betaproteobacteria > Castellaniella)
The steps and any description are KEGG's general ones. This genome's genes are matched to them by orthology.
Only part of this genome's gene assignments is listed here.
Class: Metabolism > Energy metabolism

## Reactions
  3-Phospho-D-glyceroyl phosphate => D-Glyceraldehyde 3-phosphate. D-Glyceraldehyde 3-phosphate + Orthophosphate + NAD+ <=> 3-Phospho-D-glyceroyl phosphate + NADH + H+ (R01061, EC 1.2.1.12). Catalysed by glyceraldehyde 3-phosphate dehydrogenase (phosphorylating): gap (ABCV34_15455).
  D-Glyceraldehyde 3-phosphate <=> Glycerone phosphate (R01015, EC 5.3.1.1). Catalysed by triosephosphate isomerase (TIM): tpiA (ABCV34_01320).
  D-Ribose 5-phosphate <=> D-Ribulose 5-phosphate (R01056, EC 5.3.1.6). Catalysed by ribose 5-phosphate isomerase A: rpiA (ABCV34_02390).
  Phosphoenolpyruvate => Oxaloacetate. Orthophosphate + Oxaloacetate <=> H2O + Phosphoenolpyruvate + CO2 (R00345, EC 4.1.1.31). Catalysed by phosphoenolpyruvate carboxylase: ppc (ABCV34_14805).
